One subsystem of EMBL GEMs Burkholderia mallei ATCC 23344, a genome-scale metabolic model of Burkholderia mallei ATCC 23344: 173 reactions and 120 genes (part 1 of 2).
The model file names no subsystems; reactions are grouped by the subsystem or pathway that their identifiers have in BiGG, VMH, KEGG or MetaCyc, so a group may be only a fragment of its pathway.

1. 2-Acyl-sn-glycero-3-phosphoethanolamine (n-C16:0) transporter via facilitated diffusion (periplasm)
   2-Acyl-sn-glycero-3-phosphoethanolamine (n-C16:0) [periplasm] -> 2-Acyl-sn-glycero-3-phosphoethanolamine (n-C16:0) [cytosol]
   Genes: YP_103216.1

2. 2-Acyl-sn-glycero-3-phosphoethanolamine (n-C18:0) transporter via facilitated diffusion (periplasm)
   2-Acyl-sn-glycero-3-phosphoethanolamine (n-C18:0) [periplasm] -> 2-Acyl-sn-glycero-3-phosphoethanolamine (n-C18:0) [cytosol]
   Genes: YP_103216.1

3. 2DHGLCNkt tpp
   H+ [periplasm] + 2-Dehydro-D-gluconate [periplasm] -> H+ [cytosol] + 2-Dehydro-D-gluconate [cytosol]
   Genes: YP_102687.1

4. 3,4DHBZ1t LPAREN pp RPAREN
   H+ [periplasm] + 3,4-Dihydroxybenzoate [periplasm] <-> H+ [cytosol] + 3,4-Dihydroxybenzoate [cytosol]
   Genes: YP_104904.1

5. DHCINM transport via diffusion   periplasm
   3,4-Dihydroxy-trans-cinnamate [periplasm] <-> 3,4-Dihydroxy-trans-cinnamate [cytosol]

6. 4-hydroxybenzoaldehyde transport in via proton symport  (periplasm)
   H+ [periplasm] + 4-Hydroxybenzaldehyde [periplasm] -> H+ [cytosol] + 4-Hydroxybenzaldehyde [cytosol]

7. 4 hydroxyphenylacetate transport in via proton symport periplasm
   H+ [periplasm] + 4-Hydroxyphenylacetate [periplasm] -> H+ [cytosol] + 4-Hydroxyphenylacetate [cytosol]
   Genes: YP_102502.1 or YP_103821.1 or YP_105334.1

8. 4-aminobutyrate transport in via proton symport (periplasm)
   4-Aminobutanoate [periplasm] + H+ [periplasm] -> 4-Aminobutanoate [cytosol] + H+ [cytosol]
   Genes: YP_105285.1

9. N-Acetyl-D-glucosamine transport via PEP:Pyr PTS  (periplasm)
   Phosphoenolpyruvate [cytosol] + N-Acetyl-D-glucosamine [periplasm] -> N-Acetyl-D-glucosamine 6-phosphate [cytosol] + Pyruvate [cytosol]
   Genes: YP_104651.1 and YP_104687.1 and YP_104688.1

10. Pyruvate reversible transport via proton symport (periplasm)
   H+ [periplasm] + Pyruvate [periplasm] <-> H+ [cytosol] + Pyruvate [cytosol]
   Genes: YP_106346.1

11. O-Acetyl-L-serine export via facilitated transport
   O-Acetyl-L-serine [cytosol] -> O-Acetyl-L-serine [periplasm]
   Genes: YP_102180.1 or YP_104906.1

12. Acetate reversible transport via proton symport (periplasm)
   Acetate [periplasm] + H+ [periplasm] <-> Acetate [cytosol] + H+ [cytosol]
   Genes: YP_104703.1 or YP_106346.1

13. Na+/Acetate symport (periplasm)
   Acetate [periplasm] + Sodium [periplasm] <-> Acetate [cytosol] + Sodium [cytosol]
   Genes: YP_104704.2 or YP_106346.1

14. Adenine transport via proton symport (reversible) (periplasm)
   Adenine [periplasm] + H+ [periplasm] <-> Adenine [cytosol] + H+ [cytosol]
   Genes: YP_102271.1 or YP_103488.1

15. 2-oxoglutarate reversible transport via symport (periplasm)
   2-Oxoglutarate [periplasm] + H+ [periplasm] <-> 2-Oxoglutarate [cytosol] + H+ [cytosol]
   Genes: YP_102095.1 or YP_102263.1 or YP_104918.1

16. D-alanyl-D-alanine (DalaDala) transport via ABC system (periplasm)
   ATP [cytosol] + H2O [cytosol] + D-Alanyl-D-alanine [periplasm] -> ADP [cytosol] + D-Alanyl-D-alanine [cytosol] + H+ [cytosol] + Phosphate [cytosol]
   Genes: (YP_104773.1 and YP_104774.1 and YP_104775.1 and YP_104776.1 and YP_338469.1) or (YP_105891.1 and YP_105901.1 and YP_105902.1 and YP_106578.1 and YP_338469.1)

17. Allantoin transport in via proton symport (periplasm)
   Allantoin [periplasm] + H+ [periplasm] <-> Allantoin [cytosol] + H+ [cytosol]
   Genes: YP_103153.1

18. Arsenite transporter via sodium antiport (periplasm)
   Arsenite [cytosol] + Sodium [periplasm] -> Sodium [cytosol] + Arsenite [periplasm]
   Genes: YP_105319.1

19. Aspartate transport via proton symport (2 H) (periplasm)
   L-Aspartate [periplasm] + 2 H+ [periplasm] -> L-Aspartate [cytosol] + 2 H+ [cytosol]
   Genes: YP_104703.1

20. L-aspartate transport in via proton symport (periplasm)
   L-Aspartate [periplasm] + H+ [periplasm] -> L-Aspartate [cytosol] + H+ [cytosol]
   Genes: YP_102905.1

21. Butanesulfonate transport via ABC system (periplasm)
   ATP [cytosol] + H2O [cytosol] + Butanesulfonate [periplasm] -> ADP [cytosol] + Butanesulfonate [cytosol] + H+ [cytosol] + Phosphate [cytosol]
   Genes: (YP_102519.1 and YP_106163.1 and YP_106165.1) or (YP_106163.1 and YP_106164.1 and YP_106165.1)

22. Butyrate transport via proton symport, reversible (periplasm)
   Butyrate (n-C4:0) [periplasm] + H+ [periplasm] <-> Butyrate (n-C4:0) [cytosol] + H+ [cytosol]
   Genes: YP_106346.1

23. Butyrate transport via sodium symport (periplasm)
   Butyrate (n-C4:0) [periplasm] + Sodium [periplasm] -> Butyrate (n-C4:0) [cytosol] + Sodium [cytosol]
   Genes: YP_106346.1

24. Benzaldehyde transport in via proton symport (periplasm)
   H+ [periplasm] + Benzaldehyde [periplasm] -> H+ [cytosol] + Benzaldehyde [cytosol]

25. Benzoate transport in via proton symport (periplasm)
   H+ [periplasm] + Benzoate [periplasm] -> H+ [cytosol] + Benzoate [cytosol]
   Genes: YP_104703.1 or YP_105941.1

26. L-Cysteinylglycine (Cys-Gly) transport via ABC system (periplasm)
   ATP [cytosol] + H2O [cytosol] + Cys-Gly [periplasm] -> ADP [cytosol] + Cys-Gly [cytosol] + H+ [cytosol] + Phosphate [cytosol]
   Genes: YP_104773.1 and YP_104774.1 and YP_104775.1 and YP_104776.1 and YP_338469.1

27. Choline transport via ABC system (periplasm)
   ATP [cytosol] + H2O [cytosol] + Choline [periplasm] -> ADP [cytosol] + Choline [cytosol] + H+ [cytosol] + Phosphate [cytosol]
   Genes: YP_102823.1 and YP_102824.1 and YP_102825.1 and YP_102826.1

28. Choline transport via proton symport (periplasm)
   Choline [periplasm] + H+ [periplasm] -> Choline [cytosol] + H+ [cytosol]
   Genes: YP_105649.1

29. CO2 transporter via diffusion (periplasm)
   CO2 [periplasm] <-> CO2 [cytosol]
   Genes: none (spontaneous)

30. Conyferyl alcohol transport via diffusion   periplasm
   Coniferol [periplasm] <-> Coniferol [cytosol]

31. L-carnitine outward transport (H+ antiport)
   L-Carnitine [periplasm] + H+ [periplasm] <-> L-Carnitine [cytosol] + H+ [cytosol]
   Genes: YP_102523.1 or YP_106030.1

32. Chromate transport via ABC system (periplasm)
   ATP [cytosol] + H2O [cytosol] + Chromate [periplasm] -> ADP [cytosol] + H+ [cytosol] + Phosphate [cytosol] + Chromate [cytosol]
   Genes: YP_102887.1 and YP_102888.1 and YP_102889.1 and YP_105557.1

33. Cytosine transport in via proton symport (periplasm)
   Cytosine [periplasm] + H+ [periplasm] -> Cytosine [cytosol] + H+ [cytosol]
   Genes: YP_105361.1

34. Crotonobetaine transport via ABC system (periplasm)
   ATP [cytosol] + H2O [cytosol] + Crotonobetaine [periplasm] -> ADP [cytosol] + Crotonobetaine [cytosol] + H+ [cytosol] + Phosphate [cytosol]

35. Cronobetaine outward transport (H+ antiport)
   Crotonobetaine [periplasm] + H+ [periplasm] <-> Crotonobetaine [cytosol] + H+ [cytosol]
   Genes: YP_102523.1 or YP_106030.1

36. D-alanine transport in via proton symport (periplasm)
   D-Alanine [periplasm] + H+ [periplasm] -> D-Alanine [cytosol] + H+ [cytosol]

37. D-lactate transport via proton symport (periplasm)
   H+ [periplasm] + D-Lactate [periplasm] <-> H+ [cytosol] + D-Lactate [cytosol]
   Genes: YP_106034.1

38. Ethanesulfonate transport via ABC system (periplasm)
   ATP [cytosol] + H2O [cytosol] + Ethanesulfonate [periplasm] -> ADP [cytosol] + Ethanesulfonate [cytosol] + H+ [cytosol] + Phosphate [cytosol]
   Genes: (YP_102913.1 and YP_102914.1 and YP_105924.1) or (YP_106163.1 and YP_106164.1 and YP_106165.1)

39. Ethanol reversible transport via diffusion (periplasm)
   Ethanol [periplasm] <-> Ethanol [cytosol]
   Genes: none (spontaneous)

40. Fatty-acid--CoA ligase (isobutanoate transport via vectoral Co-A coupling)
   ATP [cytosol] + Coenzyme A [cytosol] + H+ [periplasm] + Isobutyrate [periplasm] -> AMP [cytosol] + H+ [cytosol] + Diphosphate [cytosol] + Isobutyryl-CoA [cytosol]
   Genes: YP_106158.1

41. Fatty-acid--CoA ligase (butanoate transport via vectoral Co-A coupling)
   ATP [cytosol] + Coenzyme A [cytosol] + Butyrate (n-C4:0) [periplasm] + H+ [periplasm] -> AMP [cytosol] + Butanoyl-CoA [cytosol] + H+ [cytosol] + Diphosphate [cytosol]
   Genes: YP_106158.1

42. Fatty-acid--CoA ligase (isovalerate transport via vectoral Co-A coupling)
   ATP [cytosol] + Coenzyme A [cytosol] + H+ [periplasm] + 3-Methylbutanoic acid [periplasm] -> AMP [cytosol] + H+ [cytosol] + Diphosphate [cytosol] + Isovaleryl-CoA [cytosol]
   Genes: YP_106158.1

43. Iron (II) transport via ABC system (GTP) (periplasm)
   GTP [cytosol] + H2O [cytosol] + Fe2+ [periplasm] -> Fe2+ [cytosol] + GDP [cytosol] + H+ [cytosol] + Phosphate [cytosol]
   Genes: YP_102340.1

44. Iron (III) transport via ABC system (GTP) (periplasm)
   GTP [cytosol] + H2O [cytosol] + Fe3+ [periplasm] -> Fe3+ [cytosol] + GDP [cytosol] + H+ [cytosol] + Phosphate [cytosol]
   Genes: YP_102340.1

45. Enterochelin transport2 via ABC system periplasm
   ATP [cytosol] + Enterochelin [cytosol] + H2O [cytosol] -> ADP [cytosol] + H+ [cytosol] + Phosphate [cytosol] + Enterochelin [periplasm]
   Genes: YP_105673.1

46. Enterochelin transport (secretion)
   Enterochelin [cytosol] + H+ [periplasm] -> H+ [cytosol] + Enterochelin [periplasm]
   Genes: YP_105867.1

47. Fumarate transport via proton symport (2 H) (periplasm)
   Fumarate [periplasm] + 2 H+ [periplasm] -> Fumarate [cytosol] + 2 H+ [cytosol]
   Genes: YP_104703.1

48. Sn-glycerol-3-phosphocholine transport via ABC system (periplasm)
   ATP [cytosol] + H2O [cytosol] + Sn-Glycero-3-phosphocholine [periplasm] -> ADP [cytosol] + Sn-Glycero-3-phosphocholine [cytosol] + H+ [cytosol] + Phosphate [cytosol]
   Genes: YP_102153.1 and YP_104260.1 and YP_104261.1 and YP_104262.1

49. Sn-glycerol-3-phosphoethanolamine transport via ABC system (periplasm)
   ATP [cytosol] + H2O [cytosol] + Sn-Glycero-3-phosphoethanolamine [periplasm] -> ADP [cytosol] + Sn-Glycero-3-phosphoethanolamine [cytosol] + H+ [cytosol] + Phosphate [cytosol]
   Genes: YP_102153.1 and YP_104260.1 and YP_104261.1 and YP_104262.1

50. Sn-glycerol-3-phosphoglycerol transport via ABC system (periplasm)
   ATP [cytosol] + H2O [cytosol] + Glycerophosphoglycerol [periplasm] -> ADP [cytosol] + Glycerophosphoglycerol [cytosol] + H+ [cytosol] + Phosphate [cytosol]
   Genes: YP_102153.1 and YP_104260.1 and YP_104261.1 and YP_104262.1

51. Sn-glycerol-3-phosphoethanolamine transport via ABC system (periplasm)
   ATP [cytosol] + H2O [cytosol] + Sn-Glycero-3-phospho-1-inositol [periplasm] -> ADP [cytosol] + Sn-Glycero-3-phospho-1-inositol [cytosol] + H+ [cytosol] + Phosphate [cytosol]
   Genes: YP_102153.1 and YP_104260.1 and YP_104261.1 and YP_104262.1

52. Sn-glycerol-3-phosphoserine transport via ABC system (periplasm)
   ATP [cytosol] + H2O [cytosol] + Glycerophosphoserine [periplasm] -> ADP [cytosol] + Glycerophosphoserine [cytosol] + H+ [cytosol] + Phosphate [cytosol]
   Genes: YP_102153.1 and YP_104260.1 and YP_104261.1 and YP_104262.1

53. D-galactonate transport via proton symport (periplasm)
   D-Galactonate [periplasm] + H+ [periplasm] -> D-Galactonate [cytosol] + H+ [cytosol]
   Genes: YP_105552.1

54. D-galactarte transport via proton symport, reversible (periplasm)
   D-Galactarate [periplasm] + H+ [periplasm] <-> D-Galactarate [cytosol] + H+ [cytosol]
   Genes: YP_105552.1

55. D-galacturonate transport via proton symport, reversible (periplasm)
   D-Galacturonate [periplasm] + H+ [periplasm] <-> D-Galacturonate [cytosol] + H+ [cytosol]
   Genes: YP_106558.1

56. D-gluconate transport via proton symport, reversible (periplasm)
   D-Gluconate [periplasm] + H+ [periplasm] <-> D-Gluconate [cytosol] + H+ [cytosol]
   Genes: YP_103991.1

57. D-glucarate transport via proton symport, reversible (periplasm)
   D-Glucarate [periplasm] + H+ [periplasm] <-> D-Glucarate [cytosol] + H+ [cytosol]
   Genes: YP_105552.1

58. D-glucuronate transport via proton symport, reversible (periplasm)
   D-Glucuronate [periplasm] + H+ [periplasm] <-> D-Glucuronate [cytosol] + H+ [cytosol]
   Genes: YP_106558.1

59. L-glutamine transport via ABC system (periplasm), EC 3.6.3.21
   ATP [cytosol] + H2O [cytosol] + L-Glutamine [periplasm] -> ADP [cytosol] + L-Glutamine [cytosol] + H+ [cytosol] + Phosphate [cytosol]
   Genes: YP_106603.1 and YP_106604.1 and YP_106605.1

60. L-glutamate transport via proton symport, reversible (periplasm)
   L-Glutamate [periplasm] + H+ [periplasm] <-> L-Glutamate [cytosol] + H+ [cytosol]
   Genes: YP_102905.1

61. Glycine betaine transport via ABC system (periplasm)
   ATP [cytosol] + H2O [cytosol] + Glycine betaine [periplasm] -> ADP [cytosol] + Glycine betaine [cytosol] + H+ [cytosol] + Phosphate [cytosol]
   Genes: (YP_102825.1 and YP_102826.1) or (YP_102823.1 and YP_102824.1 and YP_102825.1 and YP_102826.1)

62. Glycine betaine transport via proton symport (periplasm)
   Glycine betaine [periplasm] + H+ [periplasm] -> Glycine betaine [cytosol] + H+ [cytosol]
   Genes: YP_102523.1

63. Sn-Glycerol 2-phosphate transport via ABC system (periplasm)
   ATP [cytosol] + H2O [cytosol] + Glycerol 2-phosphate [periplasm] -> ADP [cytosol] + Glycerol 2-phosphate [cytosol] + H+ [cytosol] + Phosphate [cytosol]
   Genes: YP_102153.1 and YP_104260.1 and YP_104261.1 and YP_104262.1

64. Sn-Glycerol 3-phosphate transport via ABC system (periplasm), EC 3.6.3.20
   ATP [cytosol] + H2O [cytosol] + Glycerol 3-phosphate [periplasm] -> ADP [cytosol] + Glycerol 3-phosphate [cytosol] + H+ [cytosol] + Phosphate [cytosol]
   Genes: YP_102153.1 and YP_104260.1 and YP_104261.1 and YP_104262.1

65. D-glycerate transport via proton symport, reversible (periplasm)
   (R)-Glycerate [periplasm] + H+ [periplasm] <-> (R)-Glycerate [cytosol] + H+ [cytosol]
   Genes: YP_105552.1

66. Glycolate transport via proton symport, reversible (periplasm)
   Glycolate [periplasm] + H+ [periplasm] <-> Glycolate [cytosol] + H+ [cytosol]
   Genes: YP_106034.1

67. Glycolate transport via sodium symport (periplasm)
   Glycolate [periplasm] + Sodium [periplasm] -> Glycolate [cytosol] + Sodium [cytosol]
   Genes: YP_104704.2

68. Glycerol transport via channel (periplasm)
   Glycerol [cytosol] <-> Glycerol [periplasm]
   Genes: none (spontaneous)

69. Glycine transport in via proton symport (periplasm)
   Glycine [periplasm] + H+ [periplasm] -> Glycine [cytosol] + H+ [cytosol]

70. Guanine transport in via proton symport (periplasm)
   Guanine [periplasm] + H+ [periplasm] -> Guanine [cytosol] + H+ [cytosol]
   Genes: YP_103488.1

71. H2O transport via diffusion (periplasm)
   H2O [periplasm] <-> H2O [cytosol]
   Genes: YP_104378.1 (can also be spontaneous)

72. Hydrogen transport diffusion (periplasm)
   H2 [periplasm] <-> H2 [cytosol]
   Genes: none (spontaneous)

73. 3-hydroxycinnamic acid transport via proton symport, reversible (periplasm)
   3-hydroxycinnamic acid [periplasm] + H+ [periplasm] <-> 3-hydroxycinnamic acid [cytosol] + H+ [cytosol]
   Genes: YP_105385.1

74. Hexanoate transport via proton symport, reversible (periplasm)
   H+ [periplasm] + Hexanoate (n-C6:0) [periplasm] <-> H+ [cytosol] + Hexanoate (n-C6:0) [cytosol]

75. L-histidine transport via ABC system (periplasm), EC 3.6.3.21
   ATP [cytosol] + H2O [cytosol] + L-Histidine [periplasm] -> ADP [cytosol] + H+ [cytosol] + L-Histidine [cytosol] + Phosphate [cytosol]
   Genes: (YP_102379.1 and YP_102513.1 and YP_102514.1 and YP_338462.1) or (YP_102512.1 and YP_102513.1 and YP_102514.1 and YP_338462.1)

76. L-histidine reversible transport via proton symport (periplasm)
   H+ [periplasm] + L-Histidine [periplasm] <-> H+ [cytosol] + L-Histidine [cytosol]
   Genes: YP_105415.1

77. 3-(3-hydroxyphenyl)propionate transport via proton symport, reversible (periplasm)
   3-(3-hydroxy-phenyl)propionate [periplasm] + H+ [periplasm] <-> 3-(3-hydroxy-phenyl)propionate [cytosol] + H+ [cytosol]
   Genes: YP_105385.1

78. ICITt kt
   H+ [periplasm] + Isocitrate [periplasm] <-> H+ [cytosol] + Isocitrate [cytosol]
   Genes: YP_106088.1

79. L-isoleucine transport via ABC system (periplasm)
   ATP [cytosol] + H2O [cytosol] + L-Isoleucine [periplasm] -> ADP [cytosol] + H+ [cytosol] + L-Isoleucine [cytosol] + Phosphate [cytosol]
   Genes: (YP_103560.1 and YP_103561.1 and YP_104441.1 and YP_104443.1 and YP_105410.1) or (YP_103561.1 and YP_104195.1 and YP_104443.1 and YP_104447.1 and YP_104470.1)

80. Isethionate transport via ABC system (periplasm)
   ATP [cytosol] + H2O [cytosol] + Isethionic acid [periplasm] -> ADP [cytosol] + H+ [cytosol] + Isethionic acid [cytosol] + Phosphate [cytosol]
   Genes: (YP_102519.1 and YP_106163.1 and YP_106165.1) or (YP_102913.1 and YP_102914.1 and YP_105924.1) or (YP_106163.1 and YP_106164.1 and YP_106165.1)

81. KDO(2)-lipid IV A transport via ABC system (periplasm)
   ATP [cytosol] + H2O [cytosol] + KDO(2)-lipid IV(A) [cytosol] -> ADP [cytosol] + H+ [cytosol] + Phosphate [cytosol] + KDO(2)-lipid IV(A) [periplasm]
   Genes: YP_103507.1 or YP_105056.1

82. L-leucine transport via ABC system (periplasm)
   ATP [cytosol] + H2O [cytosol] + L-Leucine [periplasm] -> ADP [cytosol] + H+ [cytosol] + L-Leucine [cytosol] + Phosphate [cytosol]
   Genes: (YP_103561.1 and YP_104195.1 and YP_104443.1 and YP_104447.1) or (YP_103560.1 and YP_103561.1 and YP_104441.1 and YP_104443.1 and YP_105410.1) or (YP_103561.1 and YP_104195.1 and YP_104443.1 and YP_104447.1 and YP_104470.1)

83. L-lactate reversible transport via proton symport (periplasm)
   H+ [periplasm] + L-Lactate [periplasm] <-> H+ [cytosol] + L-Lactate [cytosol]
   Genes: YP_106034.1

84. D-Malate transport via proton symport (2 H) (periplasm)
   2 H+ [periplasm] + D-Malate [periplasm] -> 2 H+ [cytosol] + D-Malate [cytosol]
   Genes: YP_104703.1

85. Malate transport via proton symport (2 H) (periplasm)
   2 H+ [periplasm] + L-Malate [periplasm] -> 2 H+ [cytosol] + L-Malate [cytosol]
   Genes: YP_104703.1

86. Methanol reversible transport via diffusion (periplasm)
   Methanol [periplasm] <-> Methanol [cytosol]
   Genes: none (spontaneous)

87. Manganese (Mn+2) transport in via proton symport (periplasm)
   H+ [periplasm] + Mn2+ [periplasm] -> H+ [cytosol] + Mn2+ [cytosol]
   Genes: YP_105888.1

88. Methanesulfonate transport via ABC system (periplasm)
   ATP [cytosol] + H2O [cytosol] + Methanesulfonate [periplasm] -> ADP [cytosol] + H+ [cytosol] + Methanesulfonate [cytosol] + Phosphate [cytosol]
   Genes: (YP_102913.1 and YP_102914.1 and YP_105924.1) or (YP_106163.1 and YP_106164.1 and YP_106165.1)

89. Nitrate transport in via proton symport (periplasm)
   H+ [periplasm] + Nitrate [periplasm] -> H+ [cytosol] + Nitrate [cytosol]
   Genes: YP_103348.1

90. Oxaloacetate transport via proton symport 2 H  periplasm
   2 H+ [periplasm] + Oxaloacetate [periplasm] -> 2 H+ [cytosol] + Oxaloacetate [cytosol]
   Genes: YP_104703.1

91. Orotate transport via proton symport (2 H) (periplasm)
   2 H+ [periplasm] + Orotate [periplasm] -> 2 H+ [cytosol] + Orotate [cytosol]
   Genes: YP_104703.1

92. Oxalate:Formate antiporter (periplasm)
   Formate [cytosol] + Oxalate [periplasm] <-> Oxalate [cytosol] + Formate [periplasm]

93. Phosphatidate transport via ABC system (n-C12:0, periplasm)
   ATP [cytosol] + H2O [cytosol] + 1,2-didodecanoyl-sn-glycerol 3-phosphate [cytosol] -> ADP [cytosol] + H+ [cytosol] + Phosphate [cytosol] + 1,2-didodecanoyl-sn-glycerol 3-phosphate [periplasm]
   Genes: YP_103507.1 or YP_105056.1

94. Phosphatidate transport via ABC system (n-C14:0, periplasm)
   ATP [cytosol] + H2O [cytosol] + 1,2-ditetradecanoyl-sn-glycerol 3-phosphate [cytosol] -> ADP [cytosol] + H+ [cytosol] + Phosphate [cytosol] + 1,2-ditetradecanoyl-sn-glycerol 3-phosphate [periplasm]
   Genes: YP_103507.1 or YP_105056.1

Subsystem: Transport, Inner Membrane